A KEGG organism pathway
Organism: Oscillibacter hominis (Prokaryotes > Bacteria > Clostridia > Oscillibacter)
Projected from a reference pathway through KEGG orthologs, so not all of it need apply to this organism.
Only part of this genome's gene assignments is listed here.

Genes
secA (H8790_01510): preprotein translocase subunit SecA [K03070; EC 7.4.2.8]
secE (H8790_07800): preprotein translocase subunit SecE [K03073]
secG (H8790_01490): preprotein translocase subunit SecG [K03075]
secY (H8790_01400): preprotein translocase subunit SecY [K03076]
ffh (H8790_07180): signal recognition particle subunit SRP54 [K03106; EC 3.6.5.4]
ftsY (H8790_04760): fused signal recognition particle receptor [K03110]
yajC (H8790_06010): preprotein translocase subunit YajC [K03210]
yidC (H8790_12180): YidC/Oxa1 family membrane protein insertase [K03217]

This pathway is Bacterial secretion system - Oscillibacter hominis.
KEGG pathway ohi03070
Class: Environmental Information Processing > Membrane transport
